Cellular respiration > oxidative phosphorylation > cytochrome c > CCM cytochrome c maturation system (system I)
Lupinus albus, MapMan bin assignment (PLAZA 5.0)

Identifier: 2.4.4.2
Parent bin: Cellular respiration > oxidative phosphorylation > cytochrome c
Child terms with annotated genes: Cellular respiration > oxidative phosphorylation > cytochrome c > CCM cytochrome c maturation system (system I) > CcmABC complex (4); Cellular respiration > oxidative phosphorylation > cytochrome c > CCM cytochrome c maturation system (system I) > heme chaperone (CcmE) (1); Cellular respiration > oxidative phosphorylation > cytochrome c > CCM cytochrome c maturation system (system I) > apocytochrome-heme assembly complex (6)

Cellular respiration > oxidative phosphorylation > cytochrome c > CCM cytochrome c maturation system (system I) > CcmABC complex (4):
Lalb_Chr19g0125941, Lalb_Chr00c24g0406951, Lalb_Chr00c29g0408141, Lalb_Chr17g0337381

Cellular respiration > oxidative phosphorylation > cytochrome c > CCM cytochrome c maturation system (system I) > heme chaperone (CcmE) (1):
Lalb_Chr08g0245621

Cellular respiration > oxidative phosphorylation > cytochrome c > CCM cytochrome c maturation system (system I) > apocytochrome-heme assembly complex (6):
- Lalb_Chr00c21g0406111
- Lalb_Chr25g0280001
- Lalb_Chr00c29g0408271
- Lalb_Chr11g0068271
- Lalb_Chr22g0357821
- Lalb_Chr22g0357831
